Organism: Trinickia symbiotica. Proteins placed by automatic annotation (unreviewed entries).

Member: aldose 1-epimerase (EC 5.1.3.3). Genes: C0Z20_23695 (A0A2N7WWS6)
  alpha-D-glucose = beta-D-glucose [RHEA:10264]

Pathway: hexose metabolism (carbohydrate metabolism) in Trinickia symbiotica.
